A KEGG organism pathway
Organism: Microcella humidisoli (Prokaryotes > Bacteria > Actinomycetota > Microcella)
The steps and any description are KEGG's general ones. This genome's genes are matched to them by orthology.

Reactions
* L-Tyrosine <=> 3-(4-Hydroxyphenyl)pyruvate. L-Tyrosine + 2-Oxoglutarate <=> 3-(4-Hydroxyphenyl)pyruvate + L-Glutamate (R00734, EC 2.6.1.1, 2.6.1.9). Catalysed by aspartate aminotransferase: NNL39_03655; histidinol-phosphate aminotransferase: NNL39_05015, NNL39_10405.
* 3,4-Dihydroxyphenylacetate <=> 2-Hydroxy-5-carboxymethylmuconate semialdehyde. 3,4-Dihydroxyphenylacetate + Oxygen <=> 2-Hydroxy-5-carboxymethylmuconate semialdehyde (R03303, EC 1.13.11.15). Catalysed by 3,4-dihydroxyphenylacetate 2,3-dioxygenase: NNL39_08635.
* 2-Hydroxy-5-carboxymethylmuconate semialdehyde <=> 5-Carboxymethyl-2-hydroxymuconate. 2-Hydroxy-5-carboxymethylmuconate semialdehyde + NAD+ + H2O <=> 5-Carboxymethyl-2-hydroxymuconate + NADH + H+ (R04418, EC 1.2.1.60). Catalysed by 5-carboxymethyl-2-hydroxymuconic-semialdehyde dehydrogenase: NNL39_08640.
* 3,4-Dihydroxyphenylacetaldehyde => 3,4-Dihydroxyphenylacetate. 3,4-Dihydroxyphenylacetaldehyde + NAD+ + H2O <=> 3,4-Dihydroxyphenylacetate + NADH + H+ (R03300, EC 1.2.1.5). Catalysed by aldehyde dehydrogenase (NAD(P)+): NNL39_05355.
* 3,4-Dihydroxyphenylacetaldehyde => 3,4-Dihydroxyphenylacetate. 3,4-Dihydroxyphenylacetaldehyde + NADP+ + H2O <=> 3,4-Dihydroxyphenylacetate + NADPH + H+ (R03302, EC 1.2.1.5). Catalysed by aldehyde dehydrogenase (NAD(P)+): NNL39_05355.
* 4-Hydroxyphenylacetaldehyde <=> 4-Hydroxyphenylacetate. 4-Hydroxyphenylacetaldehyde + NAD+ + H2O <=> 4-Hydroxyphenylacetate + NADH + H+ (R02695, EC 1.2.1.5). Catalysed by aldehyde dehydrogenase (NAD(P)+): NNL39_05355.
* 4-Hydroxyphenylacetaldehyde <=> 4-Hydroxyphenylacetate. 4-Hydroxyphenylacetaldehyde + NADP+ + H2O <=> 4-Hydroxyphenylacetate + NADPH + H+ (R02697, EC 1.2.1.5). Catalysed by aldehyde dehydrogenase (NAD(P)+): NNL39_05355.
* Succinate semialdehyde => Succinate. Succinate semialdehyde + NAD+ + H2O <=> Succinate + NADH + H+ (R00713, EC 1.2.1.16). Catalysed by succinate-semialdehyde dehydrogenase / glutarate-semialdehyde dehydrogenase: NNL39_01140, NNL39_10950.
* Succinate semialdehyde => Succinate. Succinate semialdehyde + NADP+ + H2O <=> Succinate + NADPH + H+ (R00714, EC 1.2.1.16, 1.2.1.79). Catalysed by succinate-semialdehyde dehydrogenase / glutarate-semialdehyde dehydrogenase: NNL39_01140, NNL39_10950.
* 3-Methoxy-4-hydroxyphenylacetaldehyde => Homovanillate. 3-Methoxy-4-hydroxyphenylacetaldehyde + NAD+ + H2O <=> Homovanillate + NADH + H+ (R04888, EC 1.2.1.5). Catalysed by aldehyde dehydrogenase (NAD(P)+): NNL39_05355.
* 3-Methoxy-4-hydroxyphenylacetaldehyde => Homovanillate. 3-Methoxy-4-hydroxyphenylacetaldehyde + NADP+ + H2O <=> Homovanillate + NADPH + H+ (R04889, EC 1.2.1.5). Catalysed by aldehyde dehydrogenase (NAD(P)+): NNL39_05355.
* 3,4-Dihydroxymandelaldehyde <=> 3,4-Dihydroxymandelate. 3,4-Dihydroxymandelaldehyde + NAD+ + H2O <=> 3,4-Dihydroxymandelate + NADH + H+ (R04882, EC 1.2.1.5). Catalysed by aldehyde dehydrogenase (NAD(P)+): NNL39_05355.
* 3,4-Dihydroxymandelaldehyde <=> 3,4-Dihydroxymandelate. 3,4-Dihydroxymandelaldehyde + NADP+ + H2O <=> 3,4-Dihydroxymandelate + NADPH + H+ (R04883, EC 1.2.1.5). Catalysed by aldehyde dehydrogenase (NAD(P)+): NNL39_05355.
* 3-Methoxy-4-hydroxyphenylglycolaldehyde => 3-Methoxy-4-hydroxymandelate. 3-Methoxy-4-hydroxyphenylglycolaldehyde + NAD+ + H2O <=> 3-Methoxy-4-hydroxymandelate + NADH + H+ (R04891, EC 1.2.1.5). Catalysed by aldehyde dehydrogenase (NAD(P)+): NNL39_05355.
* 3-Methoxy-4-hydroxyphenylglycolaldehyde => 3-Methoxy-4-hydroxymandelate. 3-Methoxy-4-hydroxyphenylglycolaldehyde + NADP+ + H2O <=> 3-Methoxy-4-hydroxymandelate + NADPH + H+ (R04892, EC 1.2.1.5). Catalysed by aldehyde dehydrogenase (NAD(P)+): NNL39_05355.
* 3,4-Dihydroxyphenylethyleneglycol <=> 3,4-Dihydroxymandelaldehyde. 3,4-Dihydroxyphenylethyleneglycol + NAD+ <=> 3,4-Dihydroxymandelaldehyde + NADH + H+ (R04880, EC 1.1.1.1). Catalysed by S-(hydroxymethyl)glutathione dehydrogenase / alcohol dehydrogenase: NNL39_07615.

Compounds on the reference map, across all species
Pyruvate; Succinate; L-Tyrosine; Fumarate; Phenol; Acetoacetate; Succinate semialdehyde; 3,4-Dihydroxy-L-phenylalanine; Tyramine; Hydroquinone; Homogentisate; L-Noradrenaline; 2,5-Dihydroxybenzoate; 4-Hydroxyphenylacetate; L-Adrenaline; 4-Coumarate; Dopaquinone; 4-Maleylacetoacetate; 3,5-Diiodo-L-tyrosine; 4-Fumarylacetoacetate; 3,4-Dihydroxyphenylacetate; 3-(4-Hydroxyphenyl)pyruvate; Maleic acid; L-Dopachrome; Thyroxine; Rosmarinate; Maleylpyruvate; N-Methyltyramine; Triiodothyronine; 3-Fumarylpyruvate; 3-Iodo-L-tyrosine; 2-Oxohept-3-enedioate; 4-Chlorophenylacetate; Dopamine; 4-Hydroxyphenylacetaldehyde; (R)-3-(4-Hydroxyphenyl)lactate; 3,4-Dihydroxyphenylacetaldehyde; 3-(3,4-Dihydroxyphenyl)pyruvate; 5-Carboxy-2-oxohept-3-enedioate; 5,6-Dihydroxyindole-2-carboxylate; 5-Carboxymethyl-2-hydroxymuconate; 3-Amino-3-(4-hydroxyphenyl)propanoate; 2-Hydroxy-5-carboxymethylmuconate semialdehyde; 4-(L-Alanin-3-yl)-2-hydroxy-cis,cis-muconate 6-semialdehyde; 5-(L-Alanin-3-yl)-2-hydroxy-cis,cis-muconate 6-semialdehyde; 4-Hydroxyphenylacetyl-CoA; 2-Hydroxy-3-(4-hydroxyphenyl)propenoate; 3,4-Dihydroxyphenylethyleneglycol; 3,4-Dihydroxymandelaldehyde; 5,6-Dihydroxyindole; Indole-5,6-quinone; 3,4-Dihydroxymandelate; 3-Methoxy-4-hydroxyphenylacetaldehyde; Homovanillate; 3-Methoxy-4-hydroxyphenylglycolaldehyde; 3-Methoxy-4-hydroxymandelate; Gentisate aldehyde; 3-Methoxytyramine; L-Metanephrine; L-Normetanephrine; 3-Hydroxyphenylacetate; 3-Methoxy-4-hydroxyphenylethyleneglycol; 4-Hydroxyphenylacetylglutamic acid; p-Hydroxyphenylacetylglycine; 2-Hydroxyhepta-2,4-dienedioate; 2-Carboxy-2,3-dihydro-5,6-dihydroxyindole; 4-Hydroxyphenylethanol; Salidroside; Stizolobate; Stizolobinate; Hordenine; 2,4-Dihydroxyhept-2-enedioate; 3,4-Dihydroxyphenylpropanoate; Cysteinyldopa; Phaeomelanin; Eumelanin; 5,6-Indolequinone-2-carboxylic acid; (R)-3-(3,4-Dihydroxyphenyl)lactate

Name of this pathway: Tyrosine metabolism - Microcella humidisoli
KEGG pathway mhum00350
Class: Metabolism > Amino acid metabolism

Related pathways
* Citrate cycle (TCA cycle); Phenylalanine metabolism; Phenylalanine, tyrosine and tryptophan biosynthesis; Pyruvate metabolism; Butanoate metabolism
